# Two-component system - Paraburkholderia terricola
KEGG pathway pts02020
Organism: Paraburkholderia terricola (Prokaryotes > Bacteria > Betaproteobacteria > Paraburkholderia)
Projected from a reference pathway through KEGG orthologs, so not all of it need apply to this organism.
Only part of this genome's gene assignments is listed here.
Class: Environmental Information Processing > Signal transduction

[Interactions and regulation (reference wiring, genes placed by orthology)]
* Orthophosphate is linked to phoR (relation type not given).
* phoR activates phoB by phosphorylation.
* Nitrate/Nitrite is linked to CUJ90_08110 [narX] (relation type not given).
* Potassium cation is linked to CUJ90_04150 [envZ]/CUJ90_07995 [envZ]/CUJ90_16475 [envZ] (relation type not given).
* CUJ90_04150 [envZ]/CUJ90_07995 [envZ]/CUJ90_16475 [envZ] activates ompR by phosphorylation.
* Copper is linked to CUJ90_06610 [cusS]/CUJ90_18485 [cusS]/CUJ90_27580 [cusS] (relation type not given).
* CUJ90_06610 [cusS]/CUJ90_18485 [cusS]/CUJ90_27580 [cusS] activates CUJ90_27575 [cusR] by phosphorylation.
* CUJ90_27575 [cusR] induces expression of CUJ90_29120 [cusC], CUJ90_29135 [cusF], CUJ90_29125 [cusB] and CUJ90_29130 [cusA].
* L-Noradrenaline/L-Adrenaline activates CUJ90_19785 [qseC].
* Nitrogen is linked to CUJ90_06085 [glnL] and CUJ90_00305 [ntrY] (relation type not given).
* CUJ90_06085 [glnL] activates ntrC by phosphorylation.
* ntrC induces expression of glnA/CUJ90_28540 [glnA].
* Succinate/(S)-Malate/L-Aspartate is linked to CUJ90_01435 [dctB] (relation type not given).
* L-Noradrenaline/L-Adrenaline is linked to CUJ90_19785 [qseC] (relation type not given).
* The complex of CUJ90_17540 [cheA]/CUJ90_23810 [cheA] + CUJ90_23955 [aer] group (CUJ90_23955 [aer], CUJ90_01950 [tsr], CUJ90_03315 [tsr], CUJ90_09530 [tsr], CUJ90_17530 [tsr], CUJ90_24065 [tsr], CUJ90_00965 [mcp], CUJ90_01625 [mcp], CUJ90_08200 [mcp], CUJ90_08280 [mcp], CUJ90_09745 [mcp], CUJ90_10740 [mcp], CUJ90_10745 [mcp], CUJ90_12560 [mcp], CUJ90_14205 [mcp], CUJ90_24205 [mcp], CUJ90_24705 [mcp], CUJ90_26935 [mcp]) + CUJ90_17535 [cheW] activates CUJ90_17510 [cheY]/CUJ90_17545 [cheY]/CUJ90_23825 [cheY], CUJ90_17515 [cheB]/CUJ90_26160 [cheB]/CUJ90_30540 [cheBR] and CUJ90_12025 [cheV] by phosphorylation.
* CUJ90_17515 [cheB]/CUJ90_26160 [cheB]/CUJ90_30540 [cheBR] inhibits CUJ90_23955 [aer] group by demethylation.
* CUJ90_17525 [cheR]/CUJ90_30540 [cheBR] activates CUJ90_23955 [aer] group by methylation.
* Oxygen is linked to CUJ90_07065 [fixL] (relation type not given).
* flgM inhibits CUJ90_17470 [fliA].

[Genes]
* CUJ90_08140: nitrate reductase subunit alpha [K00370; EC 1.7.5.1, 1.7.99.-]
* narH (CUJ90_08135): nitrate reductase subunit beta [K00371; EC 1.7.5.1, 1.7.99.-]
* narI (CUJ90_08125): respiratory nitrate reductase subunit gamma [K00374; EC 1.7.5.1, 1.7.99.-]
* petA (CUJ90_16270): ubiquinol-cytochrome c reductase iron-sulfur subunit [K00411; EC 7.1.1.8]
* CUJ90_01665: cytochrome bd-I oxidase subunit CydX [K00424; EC 7.1.1.7]
* CUJ90_09565: cytochrome bd-I oxidase subunit CydX [K00424; EC 7.1.1.7]
* CUJ90_01675: cytochrome d terminal oxidase subunit 1 [K00425; EC 7.1.1.7]
* CUJ90_18860: hypothetical protein [K00425; EC 7.1.1.7]
* CUJ90_26470: cytochrome ubiquinol oxidase subunit I [K00425; EC 7.1.1.7]
* cydB (CUJ90_01670): cytochrome d ubiquinol oxidase subunit II [K00426; EC 7.1.1.7]
* cydB (CUJ90_18865): cytochrome d ubiquinol oxidase subunit II [K00426; EC 7.1.1.7]
* CUJ90_26465: cytochrome BD ubiquinol oxidase subunit II [K00426; EC 7.1.1.7]
* CUJ90_17525: chemotaxis protein CheR [K00575; EC 2.1.1.80]
* CUJ90_01165: acetyl-CoA C-acyltransferase [K00626; EC 2.3.1.9]
* CUJ90_07835: acetyl-CoA C-acetyltransferase [K00626; EC 2.3.1.9]
* CUJ90_07860: acetyl-CoA C-acyltransferase [K00626; EC 2.3.1.9]
* CUJ90_08445: acetyl-CoA C-acyltransferase [K00626; EC 2.3.1.9]
* CUJ90_10950: acetyl-CoA C-acyltransferase [K00626; EC 2.3.1.9]
* CUJ90_25490: acetyl-CoA C-acyltransferase [K00626; EC 2.3.1.9]
* CUJ90_24145: glycoside hydrolase 68 family protein [K00692; EC 2.4.1.10]
* CUJ90_10525: [protein-PII] uridylyltransferase [K00990; EC 2.7.7.59]
* CUJ90_28135: glutaminase [K01425; EC 3.5.1.2]
* kdpB (CUJ90_05040): K(+)-transporting ATPase subunit B [K01547; EC 7.2.2.6]
* CUJ90_05045: potassium-transporting ATPase subunit C [K01548]
* CUJ90_24280: CoA ester lyase [K01644; EC 4.1.3.34]
* CUJ90_11880: UDP-N-acetylglucosamine 2-epimerase (non-hydrolyzing) [K01791; EC 5.1.3.14]
* glnA (CUJ90_06080): type I glutamate--ammonia ligase [K01915; EC 6.3.1.2]
* CUJ90_28540: glutamine synthetase [K01915; EC 6.3.1.2]
* CUJ90_02900: sugar ABC transporter substrate-binding protein [K01991]
* CUJ90_08595: exopolysaccharide biosynthesis protein [K01991]
* CUJ90_23135: sugar ABC transporter substrate-binding protein [K01991]
* CUJ90_26845: sugar ABC transporter substrate-binding protein [K01991]
* CUJ90_12925: phosphate ABC transporter substrate-binding protein PstS [K02040]
* CUJ90_01605: heme A synthase [K02259; EC 1.17.99.9]
* cpaB (CUJ90_26080): Flp pilus assembly protein CpaB [K02279]
* cpaB (CUJ90_31170): Flp pilus assembly protein CpaB [K02279]
* CUJ90_26075: secretin [K02280]
* CUJ90_31165: fimbrial protein [K02280]
* CUJ90_26050: pilus assembly protein [K02282]
* CUJ90_30020: pilus assembly protein CpaE [K02282]
* CUJ90_31155: pilus assembly protein CpaE [K02282]
* CUJ90_26045: CpaF family protein [K02283; EC 7.4.2.8]
* CUJ90_31150: CpaF family protein [K02283; EC 7.4.2.8]
* flgM (CUJ90_17450): flagellar biosynthesis anti-sigma factor FlgM [K02398]
* CUJ90_17560: flagellar transcriptional regulator FlhC [K02402]
* CUJ90_20465: flagellar transcriptional regulator FlhC [K02402]
* CUJ90_17565: flagellar transcriptional regulator FlhD [K02403]
* CUJ90_20460: flagellar transcriptional regulator FlhD [K02403]
* CUJ90_17470: RNA polymerase sigma factor FliA [K02405]
* CUJ90_17615: flagellin [K02406]
* motA (CUJ90_17555): flagellar motor stator protein MotA [K02556]
* motA (CUJ90_27005): flagellar motor stator protein MotA [K02556]
* CUJ90_15020: pilin [K02650]
* CUJ90_26095: Flp family type IVb pilin [K02651]
* CUJ90_26100: Flp family type IVb pilin [K02651]
* CUJ90_31180: Flp family type IVb pilin [K02651]
* CUJ90_31675: Flp family type IVb pilin [K02651]
* CUJ90_00965: methyl-accepting chemotaxis protein [K03406]
* CUJ90_01625: hypothetical protein [K03406]
* CUJ90_08200: methyl-accepting chemotaxis protein [K03406]
* CUJ90_08280: methyl-accepting chemotaxis protein [K03406]
* CUJ90_09745: chemotaxis protein [K03406]
* CUJ90_10740: methyl-accepting chemotaxis protein [K03406]
* CUJ90_10745: methyl-accepting chemotaxis protein [K03406]
* CUJ90_12560: methyl-accepting chemotaxis protein [K03406]
* CUJ90_14205: chemotaxis protein [K03406]
* CUJ90_24205: methyl-accepting chemotaxis protein [K03406]
* CUJ90_24705: chemotaxis protein [K03406]
* CUJ90_26935: hypothetical protein [K03406]
* CUJ90_17540: chemotaxis protein CheA [K03407; EC 2.7.13.3]
* CUJ90_23810: chemotaxis protein CheA [K03407; EC 2.7.13.3]
* CUJ90_17535: chemotaxis protein CheW [K03408]
* CUJ90_17515: chemotaxis response regulator protein-glutamate methylesterase [K03412; EC 3.1.1.61, 3.5.1.44]
* CUJ90_26160: chemotaxis protein CheB [K03412; EC 3.1.1.61, 3.5.1.44]
* CUJ90_17510: chemotaxis protein CheY [K03413]
* CUJ90_17545: response regulator [K03413]
* CUJ90_23825: response regulator [K03413]
* CUJ90_12025: chemotaxis protein CheV [K03415]
* CUJ90_23955: chemotaxis protein [K03776]
* CUJ90_13175: serine peptidase [K04771; EC 3.4.21.107]
* CUJ90_14900: peptidase [K04771; EC 3.4.21.107]
* CUJ90_28530: peptidase S1 [K04771; EC 3.4.21.107]
* CUJ90_01950: methyl-accepting chemotaxis protein [K05874]
* CUJ90_03315: methyl-accepting chemotaxis protein [K05874]
* CUJ90_09530: hypothetical protein [K05874]
* CUJ90_17530: methyl-accepting chemotaxis protein [K05874]
* CUJ90_24065: methyl-accepting chemotaxis protein [K05874]
* CUJ90_28060: triphosphoribosyl-dephospho-CoA synthase [K05966; EC 2.4.2.52]
* uraH (CUJ90_09850): hydroxyisourate hydrolase [K07127; EC 3.5.2.17]
* phoR (CUJ90_12895): phosphate regulon sensor histidine kinase PhoR [K07636; EC 2.7.13.3]
* CUJ90_04150: two-component sensor histidine kinase [K07638; EC 2.7.13.3]
* CUJ90_07995: two-component sensor histidine kinase [K07638; EC 2.7.13.3]
* CUJ90_16475: two-component sensor histidine kinase [K07638; EC 2.7.13.3]
* CUJ90_06610: two-component sensor histidine kinase [K07644; EC 2.7.13.3]
* CUJ90_18485: two-component sensor histidine kinase [K07644; EC 2.7.13.3]
* CUJ90_27580: two-component sensor histidine kinase [K07644; EC 2.7.13.3]
* CUJ90_19785: two-component sensor histidine kinase [K07645; EC 2.7.13.3]
* CUJ90_22565: sensor histidine kinase [K07649; EC 2.7.13.3]
* CUJ90_29595: sensor histidine kinase [K07649; EC 2.7.13.3]
* phoB (CUJ90_12900): two-component system, OmpR family, phosphate regulon response regulator PhoB [K07657]
* ompR (CUJ90_16450): two-component system response regulator OmpR [K07659]
* CUJ90_27575: DNA-binding response regulator [K07665]
* CUJ90_08110: histidine kinase [K07673; EC 2.7.13.3]
* CUJ90_27890: two-component sensor histidine kinase [K07675; EC 2.7.13.3]
* CUJ90_06085: PAS domain-containing sensor histidine kinase [K07708; EC 2.7.13.3]
* ntrC (CUJ90_06090): two-component system, NtrC family, nitrogen regulation response regulator GlnG [K07712]
* CUJ90_29130: CusA/CzcA family heavy metal efflux RND transporter [K07787]
* CUJ90_11615: multidrug transporter subunit MdtB [K07788]
* CUJ90_11620: nodulation protein [K07789]
* CUJ90_25645: hypothetical protein [K07793]
* CUJ90_29120: TolC family protein [K07796]
* CUJ90_29125: efflux RND transporter periplasmic adaptor subunit [K07798]
* CUJ90_11610: multidrug transporter subunit MdtA [K07799]
* CUJ90_29135: RND transporter MFP subunit [K07810]
* oxlT (CUJ90_21780): oxalate/formate MFS antiporter [K08177]
* oxlT (CUJ90_22700): oxalate/formate MFS antiporter [K08177]
* oxlT (CUJ90_28340): oxalate/formate MFS antiporter [K08177]
* CUJ90_09930: D-alanyl-D-alanine dipeptidase [K08641; EC 3.4.13.22]
* CUJ90_00725: cytochrome C [K08738]
* CUJ90_03625: cytochrome C [K08738]
* CUJ90_15390: glutamate/aspartate ABC transporter substrate-binding protein [K10001]
* CUJ90_15380: amino acid ABC transporter permease [K10002]
* CUJ90_15385: amino acid ABC transporter permease [K10003]
* CUJ90_01435: two-component sensor histidine kinase [K10125; EC 2.7.13.3]
* CUJ90_01430: dicarboxylate/amino acid:cation symporter [K11103]
* CUJ90_15495: C4-dicarboxylate transporter DctA [K11103]
* CUJ90_28490: dicarboxylate/amino acid:cation symporter [K11103]
* CUJ90_31670: C4-dicarboxylate transporter DctA [K11103]
* CUJ90_18785: C4-dicarboxylate ABC transporter [K11688]
* CUJ90_22850: ABC transporter substrate-binding protein [K11688]
* CUJ90_18780: TRAP transporter small permease [K11689]
* CUJ90_18775: TRAP transporter large permease [K11690]
* CUJ90_03480: channel protein TolC [K12340]
* CUJ90_26040: pilus assembly protein TadB [K12510]
* CUJ90_31145: secretion system protein [K12510]
* CUJ90_26035: type II secretion system protein [K12511]
* CUJ90_31140: fimbrial protein [K12511]
* CUJ90_21470: acyl-homoserine-lactone synthase [K13061; EC 2.3.1.184]
* CUJ90_00305: PAS domain-containing sensor histidine kinase [K13598; EC 2.7.13.3]
* CUJ90_30540: chemotaxis protein [K13924; EC 2.1.1.80, 3.1.1.61]
* CUJ90_09415: hypothetical protein [K14205; EC 2.3.2.3]
* CUJ90_07065: PAS domain-containing sensor histidine kinase [K14986; EC 2.7.13.3]
* CUJ90_00445: sensor histidine kinase [K15011; EC 2.7.13.3]
* CUJ90_02905: protein tyrosine kinase [K16692; EC 2.7.10.3]
* CUJ90_03070: sugar transporter [K16692; EC 2.7.10.3]
* CUJ90_05860: capsular biosynthesis protein [K16692; EC 2.7.10.3]
* CUJ90_08600: exopolysaccharide biosynthesis protein [K16692; EC 2.7.10.3]
* CUJ90_23125: tyrosine protein kinase [K16692; EC 2.7.10.3]
* CUJ90_16565: protein-methionine-sulfoxide reductase heme-binding subunit MsrQ [K17247]
* CUJ90_18675: hybrid sensor histidine kinase/response regulator [K20974; EC 2.7.13.3]
* CUJ90_22845: ABC transporter permease [K21393]
* CUJ90_06200: low molecular weight phosphotyrosine protein phosphatase [K25307; EC 3.1.3.48]
* CUJ90_08590: exopolysaccharide biosynthesis protein [K25307; EC 3.1.3.48]
* CUJ90_23130: low molecular weight phosphotyrosine protein phosphatase [K25307; EC 3.1.3.48]
* CUJ90_26850: low molecular weight phosphotyrosine protein phosphatase [K25307; EC 3.1.3.48]
